Organism: Solanum lycopersicum
Source: MapMan bin assignment (MapMan store resource 539)

Genes assigned to this bin (1):
- Solyc09g090860

MapMan bin: Vesicle trafficking > multi-pathway trafficking regulation > target membrane fusion > SNARE membrane fusion complexes > Qb-type SNARE components > Sec20-group component
Identifier: 22.5.3.1.2.5
Parent bin: Vesicle trafficking > multi-pathway trafficking regulation > target membrane fusion > SNARE membrane fusion complexes > Qb-type SNARE components
